Organism: Olea europaea
Source: MapMan bin assignment (PLAZA 5.0)

Genes assigned to this bin (2):
- Oeu007904.1
- Oeu043209.1

MapMan bin: Photosynthesis > photophosphorylation > linear electron flow > ferredoxin-NADP reductase (FNR) activity > FNR membrane-tethering > FNR-recruitment protein (TROL)
Identifier: 1.1.5.2.2.1
Parent bin: Photosynthesis > photophosphorylation > linear electron flow > ferredoxin-NADP reductase (FNR) activity > FNR membrane-tethering
